Organism: Mycobacterium heckeshornense. Proteins placed by automatic annotation (unreviewed entries).

Sub-pathway: L-valine from pyruvate
Step 1 of 4: acetolactate synthase (EC 2.2.1.6). Genes: MHEC_47630 (A0A2G8B3M2), ilvB (MHEC_34680, A0A2G8BAB3), ilvH (MHEC_34670, A0A2G8BAB9), ilvG (MHEC_23790, A0A2G8BDQ4), MHEC_39770 (A0A2G8BIP6), MHEC_05080 (A0A2I3EVL3), ilvX (MHEC_04970, A0A7R7GRC4), MHEC_45920 (A0A7R7GZ11)
  2 pyruvate + H(+) = (2S)-2-acetolactate + CO2 [RHEA:25249]
Step 2 of 4: ketol-acid reductoisomerase (NADP(+)) (EC 1.1.1.86); ketol-acid reductoisomerase [NAD(P)(+)] (EC 1.1.1.383). Genes: ilvC (MHEC_34660, A0A2I3EX95)
  (2R)-2,3-dihydroxy-3-methylbutanoate + NADP(+) = (2S)-2-acetolactate + NADPH + H(+) [RHEA:22068]
  (2R,3R)-2,3-dihydroxy-3-methylpentanoate + NADP(+) = (S)-2-ethyl-2-hydroxy-3-oxobutanoate + NADPH + H(+) [RHEA:13493]
Step 3 of 4: dihydroxy-acid dehydratase (EC 4.2.1.9). Genes: ilvD (MHEC_46550, A0A2I3EWU9)
  (2R)-2,3-dihydroxy-3-methylbutanoate = 3-methyl-2-oxobutanoate + H2O [RHEA:24809]
  (2R,3R)-2,3-dihydroxy-3-methylpentanoate = (S)-3-methyl-2-oxopentanoate + H2O [RHEA:27694]
Step 4 of 4: branched-chain-amino-acid transaminase (EC 2.6.1.42). Genes: ilvE (MHEC_20030, A0A2G8B107)
  L-leucine + 2-oxoglutarate = 4-methyl-2-oxopentanoate + L-glutamate [RHEA:18321]
  L-isoleucine + 2-oxoglutarate = (S)-3-methyl-2-oxopentanoate + L-glutamate [RHEA:24801]
  L-valine + 2-oxoglutarate = 3-methyl-2-oxobutanoate + L-glutamate [RHEA:24813]

Pathway: L-valine biosynthesis (amino-acid biosynthesis) in Mycobacterium heckeshornense.
